Clusters of the STRING functional association network
Organism: Pimelobacter simplex
Each line gives the genes, then the name.

AJR18173.1 (Methyltransferase type 11); AIY19757.2 (Putative integral membrane protein); AIY16460.2 (Transcriptional regulator, MarR family); AIY16461.2 (Transporter, putative); AIY16462.1 (Xanthine/uracil/thiamine/ascorbate permease family protein) -> Mixed, incl. Permease family, and Transcriptional regulator MarR-type, conserved site
AIY15728.2 (Homeodomain-like protein); AIY15729.2 (Putative helicase protein); AJR17999.1 (Hypothetical protein); AIY15730.1 (Transcriptional regulator); AIY15732.2 (Hypothetical protein); AIY15974.1 (Fumarate/succinate/L-aspartate dehydrogenase); AIY15976.1 (Hypothetical protein); AIY15977.1 (Putative membrane protein); AIY15978.1 (Galactoside O-acetyltransferase); AIY19676.2 (Putative esterase of the alpha-beta hydrolase superfamily); AIY15979.1 (Transcriptional regulator, TetR family); recC (Exodeoxyribonuclease V gamma chain); recB (Exodeoxyribonuclease V beta chain); recD (Exodeoxyribonuclease V alpha chain); AIY16019.1 (Putative secreted protein); AJR18080.1 (Methyltransferase); AIY16021.2 (Transcriptional regulator, TetR family); AJR18141.1 (Transcriptional regulator, TetR family); AIY16669.1 (Transcriptional regulator, TetR family); AIY16898.1 (Hypothetical protein); AIY16899.1 (Putative ATP-binding protein); AIY19819.2 (Transcriptional regulator, TetR family); AIY16901.1 (Hypothetical protein); AIY17096.1 (Transcriptional regulator, TetR family); AIY17635.2 (Hypothetical protein); AJR18517.1 (2,3,4,5-tetrahydropyridine-2,6-dicarboxylate N-acetyltransferase); AIY17972.1 (Superfamily I DNA and RNA helicase); AIY17983.1 (Transcriptional regulator, TetR family); AIY19989.2 (Hypothetical protein); AIY17984.1 (Hypothetical protein); AIY19990.2 (Hypothetical protein); AJR18583.1 (Transcriptional regulator, TetR family); AJR18623.1 (Methyltransferase type 11); AIY18437.1 (Hypothetical protein); AIY18561.1 (Putative threonine efflux protein); AIY18562.1 (Hypothetical protein); AIY18564.1 (Hypothetical protein); greA (Transcription elongation factor GreA); AIY18787.1 (Transcriptional regulator, TetR family); AJR18720.1 (Transcriptional regulator, TetR family); AJR18721.1 (Transcriptional regulator, TetR family); AIY19514.1 (Transcriptional regulator, TetR family); AIY20223.2 (Transcriptional regulator, TetR family); AJR18856.1 (Hypothetical protein) -> Mixed, incl. DNA-binding HTH domain, TetR-type, and DNA helicase activity
AIY15974.1 (Fumarate/succinate/L-aspartate dehydrogenase); AIY15976.1 (Hypothetical protein); AIY15977.1 (Putative membrane protein); AIY15978.1 (Galactoside O-acetyltransferase); AIY19676.2 (Putative esterase of the alpha-beta hydrolase superfamily); AIY15979.1 (Transcriptional regulator, TetR family); recC (Exodeoxyribonuclease V gamma chain); recB (Exodeoxyribonuclease V beta chain); recD (Exodeoxyribonuclease V alpha chain); AIY16019.1 (Putative secreted protein); AJR18080.1 (Methyltransferase); AIY16021.2 (Transcriptional regulator, TetR family); AJR18141.1 (Transcriptional regulator, TetR family); AIY16669.1 (Transcriptional regulator, TetR family); AIY17096.1 (Transcriptional regulator, TetR family); AIY17635.2 (Hypothetical protein); AJR18517.1 (2,3,4,5-tetrahydropyridine-2,6-dicarboxylate N-acetyltransferase); AIY17983.1 (Transcriptional regulator, TetR family); AIY19989.2 (Hypothetical protein); AIY17984.1 (Hypothetical protein); AIY19990.2 (Hypothetical protein); AJR18583.1 (Transcriptional regulator, TetR family); AJR18623.1 (Methyltransferase type 11); AIY18437.1 (Hypothetical protein); AIY18787.1 (Transcriptional regulator, TetR family); AJR18720.1 (Transcriptional regulator, TetR family); AJR18721.1 (Transcriptional regulator, TetR family); AIY19514.1 (Transcriptional regulator, TetR family); AIY20223.2 (Transcriptional regulator, TetR family); AJR18856.1 (Hypothetical protein) -> Mixed, incl. Tetracyclin repressor-like, C-terminal domain superfamily, and Exodeoxyribonuclease V activity
AIY15974.1 (Fumarate/succinate/L-aspartate dehydrogenase); AIY15976.1 (Hypothetical protein); AIY15977.1 (Putative membrane protein); AIY15978.1 (Galactoside O-acetyltransferase); AIY19676.2 (Putative esterase of the alpha-beta hydrolase superfamily); AIY15979.1 (Transcriptional regulator, TetR family); recC (Exodeoxyribonuclease V gamma chain); recB (Exodeoxyribonuclease V beta chain); recD (Exodeoxyribonuclease V alpha chain); AIY16019.1 (Putative secreted protein); AJR18080.1 (Methyltransferase); AIY16021.2 (Transcriptional regulator, TetR family); AJR18517.1 (2,3,4,5-tetrahydropyridine-2,6-dicarboxylate N-acetyltransferase); AJR18623.1 (Methyltransferase type 11); AIY18437.1 (Hypothetical protein) -> Mixed, incl. Exodeoxyribonuclease V activity, and Hexapeptide transferase, conserved site
AIY15976.1 (Hypothetical protein); AIY15977.1 (Putative membrane protein); AIY19676.2 (Putative esterase of the alpha-beta hydrolase superfamily); AIY15979.1 (Transcriptional regulator, TetR family); recC (Exodeoxyribonuclease V gamma chain); recB (Exodeoxyribonuclease V beta chain); recD (Exodeoxyribonuclease V alpha chain) -> Mixed, incl. Exodeoxyribonuclease V activity, and Lipid degradation
AIY16019.1 (Putative secreted protein); AJR18080.1 (Methyltransferase); AIY16021.2 (Transcriptional regulator, TetR family); AJR18623.1 (Methyltransferase type 11); AIY18437.1 (Hypothetical protein) -> ubiE/COQ5 methyltransferase family, and Tetracyclin repressor C-terminal, Actinobacteria
AJR18141.1 (Transcriptional regulator, TetR family); AIY16669.1 (Transcriptional regulator, TetR family); AIY17096.1 (Transcriptional regulator, TetR family); AIY17635.2 (Hypothetical protein); AIY17983.1 (Transcriptional regulator, TetR family); AIY19989.2 (Hypothetical protein); AIY17984.1 (Hypothetical protein); AIY19990.2 (Hypothetical protein); AJR18583.1 (Transcriptional regulator, TetR family); AIY18787.1 (Transcriptional regulator, TetR family); AJR18720.1 (Transcriptional regulator, TetR family); AJR18721.1 (Transcriptional regulator, TetR family); AIY19514.1 (Transcriptional regulator, TetR family); AIY20223.2 (Transcriptional regulator, TetR family) -> Mixed, incl. DNA-binding HTH domain, TetR-type, conserved site, and HTH-type transcriptional repressor KstR2, C-terminal
AIY16669.1 (Transcriptional regulator, TetR family); AIY17635.2 (Hypothetical protein); AJR18583.1 (Transcriptional regulator, TetR family); AIY18787.1 (Transcriptional regulator, TetR family); AIY19514.1 (Transcriptional regulator, TetR family); AIY20223.2 (Transcriptional regulator, TetR family) -> HTH-type transcriptional repressor KstR2, C-terminal, and DNA-binding HTH domain, TetR-type, conserved site
AIY15860.1 (NADPH:quinone oxidoreductase 2); nuoA (NADH ubiquinone oxidoreductase chain A); nuoB (NADH-ubiquinone oxidoreductase chain B); nuoC (NADH-ubiquinone oxidoreductase chain C); nuoD2 (NADH-ubiquinone oxidoreductase chain D); AIY16104.1 (NADH-ubiquinone oxidoreductase chain E); nuoF (NADH-ubiquinone oxidoreductase chain F); nuoG (NADH-ubiquinone oxidoreductase chain G); nuoH (NADH-ubiquinone oxidoreductase chain H); nuoI (NADH-ubiquinone oxidoreductase chain I); AJR18095.1 (NADH-ubiquinone oxidoreductase chain J); nuoK2 (NADH-ubiquinone oxidoreductase chain K); AIY19703.2 (NADH-ubiquinone oxidoreductase chain L); AIY16109.1 (NADH-ubiquinone oxidoreductase chain M); nuoN (NADH-ubiquinone oxidoreductase chain N); AJR18184.1 (Putative Cytochrome bd2, subunit I); AIY16538.1 (Putative Cytochrome bd2, subunit II); AIY19780.2 (Hypothetical protein); AIY16801.1 (Hypothetical protein); AIY16802.1 (Hypothetical protein); AIY16986.1 (Hypothetical protein); AIY17117.1 (Peptidase, M16 family); AIY17136.1 (Cytochrome c oxidase polypeptide II); AJR18343.1 (Cytochrome c oxidase polypeptide I); AIY17137.1 (Putative cytochrome c oxidase polypeptide 4); qcrB (Ubiquinol--cytochrome c reductase, cytochrome B subunit); qcrA (Ubiquinol-cytochrome C reductase iron-sulfur subunit); AIY19862.2 (Ubiquinol cytochrome C oxidoreductase, cytochrome C1 subunit); ctaE (Cytochrome c oxidase polypeptide III); AJR18346.1 (Copper resistance protein D); AIY17145.2 (Putative two-component system response regulator); AIY17490.2 (Zn-dependent protease); AIY17503.2 (FAD dependent oxidoreductase); AJR18435.1 (Cytochrome oxidase biogenesis protein Surf1, facilitates heme A insert); AIY19936.2 (Cytochrome oxidase assembly protein); ctaB (Heme O synthase, protoheme IX farnesyltransferase COX10-CtaB); AIY19973.2 (Hypothetical protein); cydA (Cytochrome d ubiquinol oxidase subunit I); AIY17931.1 (Cytochrome d ubiquinol oxidase subunit II); AIY17932.1 (Transport ATP-binding protein CydCD); AIY17933.1 (Universal stress protein family); AJR18504.1 (Universal stress protein family); AIY18064.1 (NADPH:quinone oxidoreductase 2); AIY18785.1 (Hypothetical protein); AIY19044.1 (Hypothetical protein) -> Mixed, incl. Oxidative phosphorylation, and NmrA-like domain
AIY15860.1 (NADPH:quinone oxidoreductase 2); nuoA (NADH ubiquinone oxidoreductase chain A); nuoB (NADH-ubiquinone oxidoreductase chain B); nuoC (NADH-ubiquinone oxidoreductase chain C); nuoD2 (NADH-ubiquinone oxidoreductase chain D); AIY16104.1 (NADH-ubiquinone oxidoreductase chain E); nuoF (NADH-ubiquinone oxidoreductase chain F); nuoG (NADH-ubiquinone oxidoreductase chain G); nuoH (NADH-ubiquinone oxidoreductase chain H); nuoI (NADH-ubiquinone oxidoreductase chain I); AJR18095.1 (NADH-ubiquinone oxidoreductase chain J); nuoK2 (NADH-ubiquinone oxidoreductase chain K); AIY19703.2 (NADH-ubiquinone oxidoreductase chain L); AIY16109.1 (NADH-ubiquinone oxidoreductase chain M); nuoN (NADH-ubiquinone oxidoreductase chain N); AIY19780.2 (Hypothetical protein); AIY16801.1 (Hypothetical protein); AIY16802.1 (Hypothetical protein); AIY16986.1 (Hypothetical protein); AIY17117.1 (Peptidase, M16 family); AIY17136.1 (Cytochrome c oxidase polypeptide II); AJR18343.1 (Cytochrome c oxidase polypeptide I); AIY17137.1 (Putative cytochrome c oxidase polypeptide 4); qcrB (Ubiquinol--cytochrome c reductase, cytochrome B subunit); qcrA (Ubiquinol-cytochrome C reductase iron-sulfur subunit); AIY19862.2 (Ubiquinol cytochrome C oxidoreductase, cytochrome C1 subunit); ctaE (Cytochrome c oxidase polypeptide III); AJR18346.1 (Copper resistance protein D); AIY17145.2 (Putative two-component system response regulator); AIY17503.2 (FAD dependent oxidoreductase); AJR18435.1 (Cytochrome oxidase biogenesis protein Surf1, facilitates heme A insert); AIY19936.2 (Cytochrome oxidase assembly protein); ctaB (Heme O synthase, protoheme IX farnesyltransferase COX10-CtaB); AIY18064.1 (NADPH:quinone oxidoreductase 2); AIY18785.1 (Hypothetical protein); AIY19044.1 (Hypothetical protein) -> Mixed, incl. Oxidoreduction-driven active transmembrane transporter activity, and Quinone binding
AIY15728.2 (Homeodomain-like protein); AIY15729.2 (Putative helicase protein); AJR17999.1 (Hypothetical protein); AIY15730.1 (Transcriptional regulator); AIY15732.2 (Hypothetical protein); AIY16898.1 (Hypothetical protein); AIY16899.1 (Putative ATP-binding protein); AIY19819.2 (Transcriptional regulator, TetR family); AIY16901.1 (Hypothetical protein); AIY17972.1 (Superfamily I DNA and RNA helicase); AIY18561.1 (Putative threonine efflux protein); AIY18562.1 (Hypothetical protein); AIY18564.1 (Hypothetical protein); greA (Transcription elongation factor GreA) -> Mixed, incl. UvrD-like helicase, ATP-binding domain, and Regulation of DNA-templated transcription, elongation
AIY16898.1 (Hypothetical protein); AIY16899.1 (Putative ATP-binding protein); AIY19819.2 (Transcriptional regulator, TetR family); AIY16901.1 (Hypothetical protein); AIY17972.1 (Superfamily I DNA and RNA helicase) -> Mixed, incl. 6-O-methylguanine DNA methyltransferase, DNA binding domain, and UvrD-like helicase, ATP-binding domain
AIY15860.1 (NADPH:quinone oxidoreductase 2); nuoA (NADH ubiquinone oxidoreductase chain A); nuoB (NADH-ubiquinone oxidoreductase chain B); nuoC (NADH-ubiquinone oxidoreductase chain C); nuoD2 (NADH-ubiquinone oxidoreductase chain D); AIY16104.1 (NADH-ubiquinone oxidoreductase chain E); nuoF (NADH-ubiquinone oxidoreductase chain F); nuoG (NADH-ubiquinone oxidoreductase chain G); nuoH (NADH-ubiquinone oxidoreductase chain H); nuoI (NADH-ubiquinone oxidoreductase chain I); AJR18095.1 (NADH-ubiquinone oxidoreductase chain J); nuoK2 (NADH-ubiquinone oxidoreductase chain K); AIY19703.2 (NADH-ubiquinone oxidoreductase chain L); AIY16109.1 (NADH-ubiquinone oxidoreductase chain M); nuoN (NADH-ubiquinone oxidoreductase chain N); AIY19780.2 (Hypothetical protein); AIY16986.1 (Hypothetical protein); AIY17117.1 (Peptidase, M16 family); AIY17145.2 (Putative two-component system response regulator); AIY17503.2 (FAD dependent oxidoreductase); AIY18064.1 (NADPH:quinone oxidoreductase 2); AIY19044.1 (Hypothetical protein) -> Quinone binding, and NmrA-like domain
AIY15728.2 (Homeodomain-like protein); AIY15729.2 (Putative helicase protein); AJR17999.1 (Hypothetical protein); AIY15730.1 (Transcriptional regulator); AIY15732.2 (Hypothetical protein) -> Mixed, incl. 4Fe-4S single cluster domain, and UvrD/REP helicase N-terminal domain
AIY15881.1 (Hypothetical protein); AIY15882.1 (Inner membrane protein); AIY19656.2 (Putative oxidoreductase YncB); AIY15883.1 (Hypothetical protein); AIY17012.1 (Inosine-5'-monophosphate dehydrogenase); AIY17554.1 (Putative oxidoreductase/Short-chain dehydrogenase); AJR18434.1 (DNA recombination protein RmuC); AIY18132.1 (CBS-domain-containing membrane protein); AIY18325.1 (Deoxyguanosinetriphosphate triphosphohydrolase); AIY18326.1 (Hypothetical protein); AIY18756.1 (ThiJ/PfpI family protein); AIY18757.1 (Hypothetical protein); AIY18758.1 (Putative transcriptional regulator, TetR family); AIY18759.2 (2,4-dienoyl-CoA reductase [NADPH]) -> Mixed, incl. Domain of unknown function DUF202, and Domain in cystathionine beta-synthase and other proteins.
AIY17012.1 (Inosine-5'-monophosphate dehydrogenase); AIY18132.1 (CBS-domain-containing membrane protein); AIY18756.1 (ThiJ/PfpI family protein); AIY18757.1 (Hypothetical protein); AIY18758.1 (Putative transcriptional regulator, TetR family); AIY18759.2 (2,4-dienoyl-CoA reductase [NADPH]) -> Mixed, incl. Domain in cystathionine beta-synthase and other proteins., and Acetoacetate decarboxylase
nuoA (NADH ubiquinone oxidoreductase chain A); nuoB (NADH-ubiquinone oxidoreductase chain B); nuoC (NADH-ubiquinone oxidoreductase chain C); nuoD2 (NADH-ubiquinone oxidoreductase chain D); AIY16104.1 (NADH-ubiquinone oxidoreductase chain E); nuoF (NADH-ubiquinone oxidoreductase chain F); nuoG (NADH-ubiquinone oxidoreductase chain G); nuoH (NADH-ubiquinone oxidoreductase chain H); nuoI (NADH-ubiquinone oxidoreductase chain I); AJR18095.1 (NADH-ubiquinone oxidoreductase chain J); nuoK2 (NADH-ubiquinone oxidoreductase chain K); AIY19703.2 (NADH-ubiquinone oxidoreductase chain L); AIY16109.1 (NADH-ubiquinone oxidoreductase chain M); nuoN (NADH-ubiquinone oxidoreductase chain N) -> Quinone binding
AJR18814.1 (Hypothetical protein); AIY16434.1 (Alkylated DNA repair protein AlkB); AIY17054.2 (Redox-sensitive transcriptional activator SoxR); AJR18335.1 (Glutathione S-transferase domain protein); AIY19856.2 (Hypothetical protein); AJR18392.1 (Putative lipoprotein); AIY18262.2 (Methylated-DNA--protein-cysteine methyltransferase); AIY18263.1 (Methylated-DNA--protein-cysteine methyltransferase); AJR18578.1 (Hypothetical protein); AJR18587.1 (Hypothetical protein); AIY20034.2 (Hydrolase, alpha/beta hydrolase fold family); AIY18303.1 (Hypothetical protein); AIY18428.2 (Hypothetical protein); AIY19331.2 (Hypothetical protein); AIY19332.1 (RNA polymerase sigma-54 factor RpoN); AIY20188.2 (Methylated-DNA--protein-cysteine methyltransferase); AIY19333.1 (Hypothetical protein); AIY19496.2 (Hypothetical protein); AIY19497.1 (Protease II); AJR18852.1 (Methyltransferase) -> Mixed, incl. DNA dealkylation, and DNA glycosylase AlkZ-like
AJR18814.1 (Hypothetical protein); AIY16434.1 (Alkylated DNA repair protein AlkB); AIY17054.2 (Redox-sensitive transcriptional activator SoxR); AIY18262.2 (Methylated-DNA--protein-cysteine methyltransferase); AIY18263.1 (Methylated-DNA--protein-cysteine methyltransferase); AJR18578.1 (Hypothetical protein); AIY18428.2 (Hypothetical protein); AIY19331.2 (Hypothetical protein); AIY19332.1 (RNA polymerase sigma-54 factor RpoN); AIY20188.2 (Methylated-DNA--protein-cysteine methyltransferase); AIY19333.1 (Hypothetical protein) -> Mixed, incl. DNA dealkylation, and DNA glycosylase AlkZ-like
AJR18814.1 (Hypothetical protein); AIY19331.2 (Hypothetical protein); AIY19332.1 (RNA polymerase sigma-54 factor RpoN); AIY20188.2 (Methylated-DNA--protein-cysteine methyltransferase); AIY19333.1 (Hypothetical protein) -> Mixed, incl. Methylated-DNA--protein-cysteine methyltransferase, and Sigma-70, region 4
AJR18392.1 (Putative lipoprotein); AJR18587.1 (Hypothetical protein); AIY20034.2 (Hydrolase, alpha/beta hydrolase fold family); AIY18303.1 (Hypothetical protein); AIY19496.2 (Hypothetical protein); AIY19497.1 (Protease II); AJR18852.1 (Methyltransferase) -> Mixed, incl. Nucleoside biosynthetic process, and Peptidase S9A, N-terminal domain
AJR17991.1 (Alfa-L-rhamnosidase); AIY19627.2 (Putative glutathione transporter, permease component); dppC (Putative glutathione transporter, permease component); AIY15696.1 (Oligopeptide ABC transporter ATP-binding protein); oppF (Oligopeptide transport ATP-binding protein OppF); AIY15698.2 (Oligopeptide ABC transporter, periplasmic oligopeptide-binding protein); AIY16921.2 (Putative DNA-binding protein); AIY16922.1 (Oligopeptide ABC transporter, periplasmic oligopeptide-binding protein); AIY19825.2 (Dipeptide transport system permease protein DppB); AJR18290.1 (Oligopeptide transport system permease protein OppB); AJR18291.1 (Dipeptide transport ATP-binding protein DppD); AIY16923.1 (Beta-lactamase); AIY19829.2 (Oligopeptide transport ATP-binding protein OppF); AIY16950.1 (Oligopeptide transport system permease protein OppB); AIY19830.2 (Oligopeptide transport system permease protein OppC); AIY17468.2 (Oligopeptide ABC transporter, periplasmic oligopeptide-binding protein); AIY19913.2 (Oligopeptide transport integral membrane protein); oppB (ABC transporter permease protein); AIY17470.1 (Oligopeptide transport ATP-binding protein OppD); AJR18409.1 (Oligopeptide transport ATP-binding protein OppF); AIY19951.2 (Oligopeptide transport ATP-binding protein OppF); AIY17713.1 (Oligopeptide ABC transporter ATP-binding protein); AIY17714.1 (ABC transporter permease protein); AIY17715.2 (ABC transport protein BldKB); AIY19952.2 (Oligopeptide transport integral membrane protein); AIY20017.2 (Dipeptide-binding ABC transporter, periplasmic substrate-binding compo); AIY18193.2 (Oligopeptide transport ATP-binding protein OppF); AIY18194.2 (Oligopeptide transport system permease protein OppB); AIY20018.2 (Dipeptide transport system permease protein DppC); AIY18195.1 (Putative glutathione transporter, permease component); AIY18614.2 (Oligopeptide ABC transporter, periplasmic oligopeptide-binding protein); AIY19267.1 (Putative ABC transporter, periplasmic solute-binding protein); AJR18791.1 (Putative ABC transporter, ATP-binding protein); AIY20178.2 (Putative ABC transporter, permease); AIY19268.1 (Dipeptide transport system permease protein DppB); AJR18809.1 (Oligopeptide transport ATP-binding protein OppF); AIY19300.1 (Oligopeptide transport system permease protein OppB); AIY20184.2 (Dipeptide transport system permease protein DppB); AIY19301.1 (Oligopeptide ABC transporter, periplasmic oligopeptide-binding protein); AIY19302.1 (Transcriptional regulator); AIY19303.1 (Nitrilotriacetate monooxygenase component B); AIY19305.1 (Hypothetical protein); AIY20185.2 (Alkanesulfonate monooxygenase); AIY19306.2 (CAIB/BAIF family protein); AJR18810.1 (Oligopeptide transport ATP-binding protein OppF); AIY19308.2 (Oligopeptide transport system permease protein OppB); AIY19309.1 (Dipeptide transport system permease protein DppC); AIY19310.2 (Dipeptide transport system permease protein DppB); AIY19311.1 (Dipeptide-binding ABC transporter, periplasmic substrate-binding compo); AIY19436.1 (Oligopeptide ABC transporter, periplasmic oligopeptide-binding protein); AIY19437.1 (Dipeptide transport system permease protein DppB); AIY20207.2 (Dipeptide transport system permease protein DppC); AIY19438.2 (Dipeptide transport ATP-binding protein DppD) -> Mixed, incl. Peptide transport, and ABC transporter type 1, GsiC-like, N-terminal domain
AJR17991.1 (Alfa-L-rhamnosidase); AIY19627.2 (Putative glutathione transporter, permease component); dppC (Putative glutathione transporter, permease component); AIY15696.1 (Oligopeptide ABC transporter ATP-binding protein); oppF (Oligopeptide transport ATP-binding protein OppF); AIY15698.2 (Oligopeptide ABC transporter, periplasmic oligopeptide-binding protein); AIY16921.2 (Putative DNA-binding protein); AIY16922.1 (Oligopeptide ABC transporter, periplasmic oligopeptide-binding protein); AIY19825.2 (Dipeptide transport system permease protein DppB); AJR18290.1 (Oligopeptide transport system permease protein OppB); AJR18291.1 (Dipeptide transport ATP-binding protein DppD); AIY16923.1 (Beta-lactamase); AIY19829.2 (Oligopeptide transport ATP-binding protein OppF); AIY16950.1 (Oligopeptide transport system permease protein OppB); AIY19830.2 (Oligopeptide transport system permease protein OppC); AIY17468.2 (Oligopeptide ABC transporter, periplasmic oligopeptide-binding protein); AIY19913.2 (Oligopeptide transport integral membrane protein); oppB (ABC transporter permease protein); AIY17470.1 (Oligopeptide transport ATP-binding protein OppD); AJR18409.1 (Oligopeptide transport ATP-binding protein OppF); AIY19951.2 (Oligopeptide transport ATP-binding protein OppF); AIY17713.1 (Oligopeptide ABC transporter ATP-binding protein); AIY17714.1 (ABC transporter permease protein); AIY17715.2 (ABC transport protein BldKB); AIY19952.2 (Oligopeptide transport integral membrane protein); AIY20017.2 (Dipeptide-binding ABC transporter, periplasmic substrate-binding compo); AIY18193.2 (Oligopeptide transport ATP-binding protein OppF); AIY18194.2 (Oligopeptide transport system permease protein OppB); AIY20018.2 (Dipeptide transport system permease protein DppC); AIY18195.1 (Putative glutathione transporter, permease component); AIY19267.1 (Putative ABC transporter, periplasmic solute-binding protein); AJR18791.1 (Putative ABC transporter, ATP-binding protein); AIY20178.2 (Putative ABC transporter, permease); AIY19268.1 (Dipeptide transport system permease protein DppB); AJR18809.1 (Oligopeptide transport ATP-binding protein OppF); AIY19300.1 (Oligopeptide transport system permease protein OppB); AIY20184.2 (Dipeptide transport system permease protein DppB); AIY19301.1 (Oligopeptide ABC transporter, periplasmic oligopeptide-binding protein); AJR18810.1 (Oligopeptide transport ATP-binding protein OppF); AIY19308.2 (Oligopeptide transport system permease protein OppB); AIY19309.1 (Dipeptide transport system permease protein DppC); AIY19310.2 (Dipeptide transport system permease protein DppB); AIY19311.1 (Dipeptide-binding ABC transporter, periplasmic substrate-binding compo); AIY19436.1 (Oligopeptide ABC transporter, periplasmic oligopeptide-binding protein); AIY19437.1 (Dipeptide transport system permease protein DppB); AIY20207.2 (Dipeptide transport system permease protein DppC); AIY19438.2 (Dipeptide transport ATP-binding protein DppD) -> Mixed, incl. Peptide transport, and ABC transporter type 1, GsiC-like, N-terminal domain
AJR17991.1 (Alfa-L-rhamnosidase); AIY19627.2 (Putative glutathione transporter, permease component); dppC (Putative glutathione transporter, permease component); AIY15696.1 (Oligopeptide ABC transporter ATP-binding protein); oppF (Oligopeptide transport ATP-binding protein OppF); AIY15698.2 (Oligopeptide ABC transporter, periplasmic oligopeptide-binding protein); AIY19829.2 (Oligopeptide transport ATP-binding protein OppF); AIY16950.1 (Oligopeptide transport system permease protein OppB); AIY19830.2 (Oligopeptide transport system permease protein OppC); AIY17468.2 (Oligopeptide ABC transporter, periplasmic oligopeptide-binding protein); AIY19913.2 (Oligopeptide transport integral membrane protein); oppB (ABC transporter permease protein); AIY17470.1 (Oligopeptide transport ATP-binding protein OppD); AJR18409.1 (Oligopeptide transport ATP-binding protein OppF); AIY19951.2 (Oligopeptide transport ATP-binding protein OppF); AIY17713.1 (Oligopeptide ABC transporter ATP-binding protein); AIY17714.1 (ABC transporter permease protein); AIY17715.2 (ABC transport protein BldKB); AIY19952.2 (Oligopeptide transport integral membrane protein); AIY20017.2 (Dipeptide-binding ABC transporter, periplasmic substrate-binding compo); AIY18193.2 (Oligopeptide transport ATP-binding protein OppF); AIY18194.2 (Oligopeptide transport system permease protein OppB); AIY20018.2 (Dipeptide transport system permease protein DppC); AIY18195.1 (Putative glutathione transporter, permease component); AIY19267.1 (Putative ABC transporter, periplasmic solute-binding protein); AJR18791.1 (Putative ABC transporter, ATP-binding protein); AIY20178.2 (Putative ABC transporter, permease); AIY19268.1 (Dipeptide transport system permease protein DppB); AJR18810.1 (Oligopeptide transport ATP-binding protein OppF); AIY19308.2 (Oligopeptide transport system permease protein OppB); AIY19309.1 (Dipeptide transport system permease protein DppC); AIY19310.2 (Dipeptide transport system permease protein DppB); AIY19311.1 (Dipeptide-binding ABC transporter, periplasmic substrate-binding compo); AIY19436.1 (Oligopeptide ABC transporter, periplasmic oligopeptide-binding protein); AIY19437.1 (Dipeptide transport system permease protein DppB); AIY20207.2 (Dipeptide transport system permease protein DppC); AIY19438.2 (Dipeptide transport ATP-binding protein DppD) -> Mixed, incl. Peptide transport, and ABC transporter type 1, GsiC-like, N-terminal domain
